Organism: Brassica napus
Source: MapMan bin assignment (PLAZA 5.0)

Genes assigned to this bin (26):
A02p43300 A09p65290 C02p63330 C01p22630 A02p11010 C03p17620 A08p12260 C02p42170 C09p36030 A01p19170 A03p15120 A01p17830 C07p55260 C02p18220 C02p15730 C09p43370 A09p28460 A10p10960 A02p26490 A02p09430 A03p56790 C03p17610 C08p49230 A03p15110 C03p16170
C01p24080

MapMan bin: Solute transport > carrier-mediated transport > OPT family > oligopeptide transporter (OPT)
Identifier: 24.2.10.2
Parent bin: Solute transport > carrier-mediated transport > OPT family
